# Nitrogen metabolism - Marinomonas rhizomae
KEGG pathway mrhi00910
Organism: Marinomonas rhizomae (Prokaryotes > Bacteria > other Gammaproteobacteria > Marinomonas)
Derived from the reference map by orthology, which does not show that the pathway is active here.
Only part of this genome's gene assignments is listed here.
Class: Metabolism > Energy metabolism

[Reactions]
- Nitrite => Ammonia. Ammonia + 3 NAD+ + 2 H2O <=> Nitrite + 3 NADH + 3 H+ (R00787, EC 1.7.1.15). Catalysed by nitrite reductase (NADH) large subunit: nirB (KDW99_07260); nitrite reductase (NADH) small subunit: nirD (KDW99_07265).
- Ammonia => L-Glutamine. ATP + L-Glutamate + Ammonia <=> ADP + Orthophosphate + L-Glutamine (R00253, EC 6.3.1.2). Catalysed by glutamine synthetase: KDW99_00055, KDW99_15930, glnA (KDW99_17500).
- L-Glutamate <=> Ammonia. L-Glutamate + NAD+ + H2O <=> 2-Oxoglutarate + Ammonia + NADH + H+ (R00243, EC 1.4.1.2). Catalysed by glutamate dehydrogenase: KDW99_04835.
- L-Glutamate <=> Ammonia. L-Glutamate + NADP+ + H2O <=> 2-Oxoglutarate + Ammonia + NADPH + H+ (R00248, EC 1.4.1.13). Catalysed by glutamate synthase (NADPH) large chain: gltB (KDW99_18735).
- L-Glutamine => L-Glutamate. 2 L-Glutamate + NADP+ <=> L-Glutamine + 2-Oxoglutarate + NADPH + H+ (R00114, EC 1.4.1.13). Catalysed by glutamate synthase (NADPH) large chain: gltB.
- CO2 => HCO3-. HCO3- + H+ <=> CO2 + H2O (R10092, EC 4.2.1.1). Catalysed by carbonic anhydrase: can (KDW99_12455).

[Other genes on the map]
- KDW99_07240: ABC transporter substrate-binding protein [K15576]
